# External stimuli response > pathogen > defense mechanisms > defensin activities

Organism: Dioscorea dumetorum
Source: MapMan bin assignment (PLAZA 5.0)

External stimuli response > pathogen > defense mechanisms > defensin activities > defensin (PDF2) (1):
- DDU822G0007

Identifier: 26.9.3.2
Parent bin: External stimuli response > pathogen > defense mechanisms
Child terms with annotated genes: External stimuli response > pathogen > defense mechanisms > defensin activities > defensin (PDF2) (1)
